Protein glycosylation in Ibidorhyncha struthersii

Class: Protein modification. Proteins placed by automatic annotation (unreviewed entries).

Member: alpha-1,3-mannosyl-glycoprotein 2-beta-N-acetylglucosaminyltransferase (EC 2.4.1.101). Genes: Mgat1 (IBISTR_R14848, A0A7K7UNV1)
  N(4)-(alpha-D-Man-(1->3)-[alpha-D-Man-(1->3)-[alpha-D-Man-(1->6)]-alpha-D-Man-(1->6)]-beta-D-Man-(1->4)-beta-D-GlcNAc-(1->4)-beta-D-GlcNAc)-L-asparaginyl-[protein] (N-glucan mannose isomer 5A1,2) + UDP-N-acetyl-alpha-D-glucosamine = N(4)-{beta-D-GlcNAc-(1->2)-alpha-D-Man-(1->3)-[alpha-D-Man-(1->3)-[alpha-D-Man-(1->6)]-alpha-D-Man-(1->6)]-beta-D-Man-(1->4)-beta-D-GlcNAc-(1->4)-beta-D-GlcNAc}-L-asparaginyl-[protein] + UDP + H(+) [RHEA:11456]
Member: alpha-1,6-mannosyl-glycoprotein 2-beta-N-acetylglucosaminyltransferase (EC 2.4.1.143). Genes: Mgat2 (IBISTR_R14706, A0A7K7UME2)
  an N(4)-{beta-D-GlcNAc-(1->2)-alpha-D-Man-(1->3)-[alpha-D-Man-(1->6)]-beta-D-Man-(1->4)-beta-D-GlcNAc-(1->4)-beta-D-GlcNAc}-L-asparaginyl-[protein] + UDP-N-acetyl-alpha-D-glucosamine = N(4)-{beta-D-GlcNAc-(1->2)-alpha-D-Man-(1->3)-[beta-D-GlcNAc-(1->2)-alpha-D-Man-(1->6)]-beta-D-Man-(1->4)-beta-D-GlcNAc-(1->4)-beta-D-GlcNAc}-L-asparaginyl-[protein] + UDP + H(+) [RHEA:12941]
Member: UDP-N-acetylglucosamine--dolichyl-phosphate N-acetylglucosaminephosphotransferase (EC 2.7.8.15). Genes: Dpagt1 (IBISTR_R10462, A0A7K7UB13)
  a di-trans,poly-cis-dolichyl phosphate + UDP-N-acetyl-alpha-D-glucosamine = an N-acetyl-alpha-D-glucosaminyl-diphospho-di-trans,poly-cis-dolichol + UMP [RHEA:13289]
Member: dolichyldiphosphatase (EC 3.6.1.43). Genes: Dolpp1 (IBISTR_R10328, A0A7K7TV99)
  a di-trans,poly-cis-dolichyl diphosphate + H2O = a di-trans,poly-cis-dolichyl phosphate + phosphate + H(+) [RHEA:14385]
Member: xylosylprotein 4-beta-galactosyltransferase (EC 2.4.1.133). Genes: B4galt7 (IBISTR_R06287, A0A7K7U1I8)
  3-O-(beta-D-xylosyl)-L-seryl-[protein] + UDP-alpha-D-galactose = 3-O-(beta-D-galactosyl-(1->4)-beta-D-xylosyl)-L-seryl-[protein] + UDP + H(+) [RHEA:15297]
Member: N-acetylgalactosaminide beta-1,3-galactosyltransferase (EC 2.4.1.122). Genes: C1galt1 (IBISTR_R05561, A0A7K7TRP6)
  an N-acetyl-alpha-D-galactosaminyl derivative + UDP-alpha-D-galactose = a beta-D-galactosyl-(1->3)-N-acetyl-alpha-D-galactosaminyl derivative + UDP + H(+) [RHEA:15621]
Member: alpha-1,6-mannosyl-glycoprotein 6-beta-N-acetylglucosaminyltransferase (EC 2.4.1.155). Genes: Mgat5 (IBISTR_R00456, A0A7K7UF16), Mgat5b (IBISTR_R02275, A0A7K7UG42)
  N(4)-{beta-D-GlcNAc-(1->2)-[beta-D-GlcNAc-(1->4)]-alpha-D-Man-(1->3)-[beta-D-GlcNAc-(1->2)-alpha-D-Man-(1->6)]-beta-D-Man-(1->4)-beta-D-GlcNAc-(1->4)-beta-D-GlcNAc}-L-asparaginyl-[protein] + UDP-N-acetyl-alpha-D-glucosamine = N(4)-{beta-D-GlcNAc-(1->2)-[beta-D-GlcNAc-(1->4)]-alpha-D-Man-(1->3)-[beta-D-GlcNAc-(1->2)-[beta-D-GlcNAc-(1->6)]-alpha-D-Man-(1->6)]-beta-D-Man-(1->4)-beta-D-GlcNAc-(1->4)-beta-D-GlcNAc}-L-asparaginyl-[protein] + UDP + H(+) [RHEA:16921]
Member: N-acetyllactosamine synthase (EC 2.4.1.90). Genes: B4galt2 (IBISTR_R12622, A0A7K7UJP7), B4galt1 (IBISTR_R07014, A0A7K7UQP5)
  N-acetyl-D-glucosamine + UDP-alpha-D-galactose = beta-D-galactosyl-(1->4)-N-acetyl-D-glucosamine + UDP + H(+) [RHEA:17745]
Member: dolichyl-phosphate beta-D-mannosyltransferase (EC 2.4.1.83). Genes: Dpm1 (IBISTR_R01815, A0A7K7UKH6)
  a di-trans,poly-cis-dolichyl phosphate + GDP-alpha-D-mannose = a di-trans,poly-cis-dolichyl beta-D-mannosyl phosphate + GDP [RHEA:21184]
Member: dolichyl-diphosphooligosaccharide--protein glycotransferase (EC 2.4.99.18). Genes: Stt3a (IBISTR_R08368, A0A7K7TKT7), Stt3b (IBISTR_R05429, A0A7K7UJ80)
  a di-trans,poly-cis-dolichyl diphosphooligosaccharide + L-asparaginyl-[protein] = N(4)-(oligosaccharide-(1->4)-N-acetyl-beta-D-glucosaminyl-(1->4)-N-acetyl-beta-D-glucosaminyl)-L-asparaginyl-[protein] + a di-trans,poly-cis-dolichyl diphosphate + H(+) [RHEA:22980]
Member: galactosylgalactosylxylosylprotein 3-beta-glucuronosyltransferase (EC 2.4.1.135). Genes: B3gat1_0 (IBISTR_R14024, A0A7K7U291), B3gat1_1 (IBISTR_R04587, A0A7K7UHV9), B3gat2 (IBISTR_R09895, A0A7K7UPE5)
  3-O-(beta-D-galactosyl-(1->3)-beta-D-galactosyl-(1->4)-beta-D-xylosyl)-L-seryl-[protein] + UDP-alpha-D-glucuronate = 3-O-(beta-D-GlcA-(1->3)-beta-D-Gal-(1->3)-beta-D-Gal-(1->4)-beta-D-Xyl)-L-seryl-[protein] + UDP + H(+) [RHEA:24168]
Member: GDP-Man:Man1GlcNAc2-PP-dolichol alpha-1,3-mannosyltransferase (EC 2.4.1.132); GDP-Man:Man2GlcNAc2-PP-dolichol alpha-1,6-mannosyltransferase (EC 2.4.1.257). Genes: Alg2 (IBISTR_R03698, A0A7K7UG00)
  a beta-D-Man-(1->4)-beta-D-GlcNAc-(1->4)-alpha-D-GlcNAc-diphospho-di-trans,poly-cis-dolichol + GDP-alpha-D-mannose = an alpha-D-Man-(1->3)-beta-D-Man-(1->4)-beta-D-GlcNAc-(1->4)-alpha-D-GlcNAc-diphospho-di-trans,poly-cis-dolichol + GDP + H(+) [RHEA:29515]
  an alpha-D-Man-(1->3)-beta-D-Man-(1->4)-beta-D-GlcNAc-(1->4)-alpha-D-GlcNAc-diphospho-di-trans,poly-cis-dolichol + GDP-alpha-D-mannose = an alpha-D-Man-(1->3)-[alpha-D-Man-(1->6)]-beta-D-Man-(1->4)-beta-D-GlcNAc-(1->4)-alpha-D-GlcNAc-diphospho-di-trans,poly-cis-dolichol + GDP + H(+) [RHEA:29519]
  an alpha-D-Man-(1->6)-beta-D-Man-(1->4)-beta-D-GlcNAc-(1->4)-alpha-D-GlcNAc-diphospho-di-trans,poly-cis-dolichol + GDP-alpha-D-mannose = an alpha-D-Man-(1->3)-[alpha-D-Man-(1->6)]-beta-D-Man-(1->4)-beta-D-GlcNAc-(1->4)-alpha-D-GlcNAc-diphospho-di-trans,poly-cis-dolichol + GDP + H(+) [RHEA:79027]
  a beta-D-Man-(1->4)-beta-D-GlcNAc-(1->4)-alpha-D-GlcNAc-diphospho-di-trans,poly-cis-dolichol + GDP-alpha-D-mannose = an alpha-D-Man-(1->6)-beta-D-Man-(1->4)-beta-D-GlcNAc-(1->4)-alpha-D-GlcNAc-diphospho-di-trans,poly-cis-dolichol + GDP + H(+) [RHEA:79023]
Member: GDP-Man:Man3GlcNAc2-PP-dolichol alpha-1,2-mannosyltransferase (EC 2.4.1.131). Genes: Alg11 (IBISTR_R08084, A0A7K7UAX9)
  an alpha-D-Man-(1->3)-[alpha-D-Man-(1->6)]-beta-D-Man-(1->4)-beta-D-GlcNAc-(1->4)-alpha-D-GlcNAc-diphospho-di-trans,poly-cis-dolichol + 2 GDP-alpha-D-mannose = an alpha-D-Man-(1->2)-alpha-D-Man-(1->2)-alpha-D-Man-(1->3)-[alpha-D-Man-(1->6)]-beta-D-Man-(1->4)-beta-D-GlcNAc-(1->4)-alpha-D-GlcNAc-diphospho-di-trans,poly-cis-dolichol + 2 GDP + 2 H(+) [RHEA:29523]
Member: dolichyl-P-Man:Man5GlcNAc2-PP-dolichol alpha-1,3-mannosyltransferase (EC 2.4.1.258). Genes: Alg3 (IBISTR_R07205, A0A7K7TYA2)
  an alpha-D-Man-(1->2)-alpha-D-Man-(1->2)-alpha-D-Man-(1->3)-[alpha-D-Man-(1->6)]-beta-D-Man-(1->4)-beta-D-GlcNAc-(1->4)-alpha-D-GlcNAc-diphospho-di-trans,poly-cis-dolichol + a di-trans,poly-cis-dolichyl beta-D-mannosyl phosphate = an alpha-D-Man-(1->2)-alpha-D-Man-(1->2)-alpha-D-Man-(1->3)-[alpha-D-Man-(1->3)-alpha-D-Man-(1->6)]-beta-D-Man-(1->4)-beta-D-GlcNAc-(1->4)-alpha-D-GlcNAc-diphospho-di-trans,poly-cis-dolichol + a di-trans,poly-cis-dolichyl phosphate + H(+) [RHEA:29527]
Member: dolichyl-P-Man:Man7GlcNAc2-PP-dolichol alpha-1,6-mannosyltransferase (EC 2.4.1.260). Genes: Alg12 (IBISTR_R08689, A0A7K7U5C0)
  an alpha-D-Man-(1->2)-alpha-D-Man-(1->2)-alpha-D-Man-(1->3)-[alpha-D-Man-(1->2)-alpha-D-Man-(1->3)-alpha-D-Man-(1->6)]-beta-D-Man-(1->4)-beta-D-GlcNAc-(1->4)-alpha-D-GlcNAc-diphospho-di-trans,poly-cis-dolichol + a di-trans,poly-cis-dolichyl beta-D-mannosyl phosphate = an alpha-D-Man-(1->2)-alpha-D-Man-(1->2)-alpha-D-Man-(1->3)-[alpha-D-Man-(1->2)-alpha-D-Man-(1->3)-[alpha-D-Man-(1->6)]-alpha-D-Man-(1->6)]-beta-D-Man-(1->4)-beta-D-GlcNAc-(1->4)-alpha-D-GlcNAc-diphospho-di-trans,poly-cis-dolichol + a di-trans,poly-cis-dolichyl phosphate + H(+) [RHEA:29535]
Member: dolichyl-P-Glc:Man9GlcNAc2-PP-dolichol alpha-1,3-glucosyltransferase (EC 2.4.1.267). Genes: Alg6 (IBISTR_R02072, A0A7K7TM00)
  an alpha-D-Man-(1->2)-alpha-D-Man-(1->2)-alpha-D-Man-(1->3)-[alpha-D-Man-(1->2)-alpha-D-Man-(1->3)-[alpha-D-Man-(1->2)-alpha-D-Man-(1->6)]-alpha-D-Man-(1->6)]-beta-D-Man-(1->4)-beta-D-GlcNAc-(1->4)-alpha-D-GlcNAc-diphospho-di-trans,poly-cis-dolichol + a di-trans,poly-cis-dolichyl beta-D-glucosyl phosphate = an alpha-D-Glc-(1->3)-alpha-D-Man-(1->2)-alpha-D-Man-(1->2)-alpha-D-Man-(1->3)-[alpha-D-Man-(1->2)-alpha-D-Man-(1->3)-[alpha-D-Man-(1->2)-alpha-D-Man-(1->6)]-alpha-D-Man-(1->6)]-beta-D-Man-(1->4)-beta-D-GlcNAc-(1->4)-alpha-D-GlcNAc-diphospho-di-trans,poly-cis-dolichol + a di-trans,poly-cis-dolichyl phosphate + H(+) [RHEA:30635]
Member: glucosylceramide beta-1,4-galactosyltransferase (EC 2.4.1.274). Genes: B4galt5 (IBISTR_R06367, A0A7K7TPU5), B4galt6 (IBISTR_R11120, A0A7K7TYT2)
  a beta-D-glucosyl-(1<->1')-N-acylsphing-4-enine + UDP-alpha-D-galactose = a beta-D-Gal-(1->4)-beta-D-Glc-(1<->1)-Cer(d18:1(4E)) + UDP + H(+) [RHEA:31495]
Member: protein O-mannose beta-1,4-N-acetylglucosaminyltransferase (EC 2.4.1.312). Genes: Pomgnt2 (IBISTR_R00583, A0A7K7UDB9)
  3-O-(alpha-D-mannosyl)-L-threonyl-[protein] + UDP-N-acetyl-alpha-D-glucosamine = 3-O-(N-acetyl-beta-D-glucosaminyl-(1->4)-alpha-D-mannosyl)-L-threonyl-[protein] + UDP + H(+) [RHEA:37663]
Member: polypeptide N-acetylgalactosaminyltransferase (EC 2.4.1.41). Genes: Galnt10 (IBISTR_R13446, A0A7K7TL15), Galnt11 (IBISTR_R13677, A0A7K7TPS6), Galnt2 (IBISTR_R12286, A0A7K7TR89), Galnt3 (IBISTR_R02960, A0A7K7TTM6), Galnt16 (IBISTR_R01159, A0A7K7U0X7), Galntl6 (IBISTR_R11408, A0A7K7UFK8), Galnt14 (IBISTR_R03439, A0A7K7UMT2)
  L-threonyl-[protein] + UDP-N-acetyl-alpha-D-galactosamine = a 3-O-[N-acetyl-alpha-D-galactosaminyl]-L-threonyl-[protein] + UDP + H(+) [RHEA:52424]
  L-seryl-[protein] + UDP-N-acetyl-alpha-D-galactosamine = a 3-O-[N-acetyl-alpha-D-galactosaminyl]-L-seryl-[protein] + UDP + H(+) [RHEA:23956]
Member: dolichyl-phosphate-mannose--protein mannosyltransferase (EC 2.4.1.109). Genes: Pomt1 (IBISTR_R12015, A0A7K7UHH4)
  a di-trans,poly-cis-dolichyl beta-D-mannosyl phosphate + L-threonyl-[protein] = 3-O-(alpha-D-mannosyl)-L-threonyl-[protein] + a di-trans,poly-cis-dolichyl phosphate + H(+) [RHEA:53396]
  a di-trans,poly-cis-dolichyl beta-D-mannosyl phosphate + L-seryl-[protein] = 3-O-(alpha-D-mannosyl)-L-seryl-[protein] + a di-trans,poly-cis-dolichyl phosphate + H(+) [RHEA:17377]
Member: D-ribitol-5-phosphate cytidylyltransferase (EC 2.7.7.40). Genes: Ispd (IBISTR_R02047, A0A7K7UGV2)
  D-ribulose 5-phosphate + CTP + H(+) = CDP-D-ribulose + diphosphate [RHEA:53612]
  D-ribitol 5-phosphate + CTP + H(+) = CDP-L-ribitol + diphosphate [RHEA:12456]
  D-ribose 5-phosphate + CTP + H(+) = CDP-D-ribose + diphosphate [RHEA:53872]
Member. Genes: Pomgnt1 (IBISTR_R07436, A0A7K7TXE4)
  3-O-(alpha-D-mannosyl)-L-threonyl-[protein] + UDP-N-acetyl-alpha-D-glucosamine = 3-O-(N-acetyl-beta-D-glucosaminyl-(1->2)-alpha-D-mannosyl)-L-threonyl-[protein] + UDP + H(+) [RHEA:54128]
Member. Genes: Fut7 (IBISTR_R04959, A0A7K7U6W6)
  an N-acetyl-alpha-neuraminyl-(2->3)-beta-D-galactosyl-(1->4)-N-acetyl-beta-D-glucosaminyl derivative + GDP-beta-L-fucose = an alpha-Neu5Ac-(2->3)-beta-D-Gal-(1->4)-[alpha-L-Fuc-(1->3)]-beta-D-GlcNAc derivative + GDP + H(+) [RHEA:56076]
Member: 4-galactosyl-N-acetylglucosaminide 3-alpha-L-fucosyltransferase (EC 2.4.1.152); 3-galactosyl-N-acetylglucosaminide 4-alpha-L-fucosyltransferase (EC 2.4.1.65). Genes: Fut6 (IBISTR_R10163, A0A7K7TXJ7)
  an N-acetyl-alpha-neuraminyl-(2->3)-beta-D-galactosyl-(1->4)-N-acetyl-beta-D-glucosaminyl derivative + GDP-beta-L-fucose = an alpha-Neu5Ac-(2->3)-beta-D-Gal-(1->4)-[alpha-L-Fuc-(1->3)]-beta-D-GlcNAc derivative + GDP + H(+) [RHEA:56076]
  a beta-D-galactosyl-(1->4)-N-acetyl-beta-D-glucosaminyl derivative + GDP-beta-L-fucose = a beta-D-galactosyl-(1->4)-[alpha-L-fucosyl-(1->3)]-N-acetyl-beta-D-glucosaminyl derivative + GDP + H(+) [RHEA:14257]
  an alpha-Neu5Ac-(2->3)-beta-D-Gal-(1->4)-beta-D-GlcNAc-(1->3)-beta-D-Gal-(1->4)-[alpha-L-Fuc-(1->3)]-beta-D-GlcNAc derivative + GDP-beta-L-fucose = an alpha-Neu5Ac-(2->3)-beta-D-Gal-(1->4)-[alpha-L-Fuc-(1->3)]-beta-D-GlcNAc-(1->3)-beta-D-Gal-(1->4)-[alpha-L-Fuc-(1->3)]-beta-D-GlcNAc derivative + GDP + H(+) [RHEA:52864]
  beta-D-galactosyl-(1->4)-N-acetyl-D-glucosamine + GDP-beta-L-fucose = beta-D-galactosyl-(1->4)-[alpha-L-fucosyl-(1->3)]-N-acetyl-D-glucosamine + GDP + H(+) [RHEA:62824]
  a beta-D-galactosyl-(1->3)-N-acetyl-beta-D-glucosaminyl derivative + GDP-beta-L-fucose = a beta-D-galactosyl-(1->3)-[alpha-L-fucosyl-(1->4)]-N-acetyl-beta-D-glucosaminyl derivative + GDP + H(+) [RHEA:23628]
  an alpha-Neu5Ac-(2->3)-beta-D-Gal-(1->3)-D-GlcNAc derivative + GDP-beta-L-fucose = an alpha-Neu5Ac-(2->3)-beta-D-Gal-(1->3)-[alpha-L-Fuc-(1->4)]-beta-D-GlcNAc derivative + GDP + H(+) [RHEA:62904]
Member: 4-galactosyl-N-acetylglucosaminide 3-alpha-L-fucosyltransferase (EC 2.4.1.152). Genes: Fut9 (IBISTR_R14719, A0A7K7U827)
  an N-acetyl-alpha-neuraminyl-(2->3)-beta-D-galactosyl-(1->4)-N-acetyl-beta-D-glucosaminyl derivative + GDP-beta-L-fucose = an alpha-Neu5Ac-(2->3)-beta-D-Gal-(1->4)-[alpha-L-Fuc-(1->3)]-beta-D-GlcNAc derivative + GDP + H(+) [RHEA:56076]
  a beta-D-galactosyl-(1->4)-N-acetyl-beta-D-glucosaminyl derivative + GDP-beta-L-fucose = a beta-D-galactosyl-(1->4)-[alpha-L-fucosyl-(1->3)]-N-acetyl-beta-D-glucosaminyl derivative + GDP + H(+) [RHEA:14257]
  an alpha-Neu5Ac-(2->3)-beta-D-Gal-(1->4)-beta-D-GlcNAc-(1->3)-beta-D-Gal-(1->4)-beta-D-GlcNAc derivative + GDP-beta-L-fucose = an alpha-Neu5Ac-(2->3)-beta-D-Gal-(1->4)-beta-D-GlcNAc-(1->3)-beta-D-Gal-(1->4)-[alpha-L-Fuc-(1->3)]-beta-D-GlcNAc derivative + GDP + H(+) [RHEA:68044]
  a neolactoside nLc4Cer + GDP-beta-L-fucose = a neolactoside III(3)-alpha-Fuc-nLc4Cer + GDP + H(+) [RHEA:48376]
  alpha-N-glycoloylneuraminosyl-(2->3)-beta-D-galactosyl-(1->4)-N-acetyl-beta-D-glucosaminyl-(1->3)-beta-D-galactosyl-(1->4)-N-acetyl-beta-D-glucosaminyl-(1->3)-beta-D-galactosyl-(1->4)-beta-D-glucosyl-(1<->1')-ceramide + GDP-beta-L-fucose = alpha-N-glycoloylneuraminosyl-(2->3)-beta-D-galactosyl-(1->4)-N-acetyl-beta-D-glucosaminyl-(1->3)-beta-D-galactosyl-(1->4)-[alpha-L-fucosyl-(1->3)]-N-acetyl-beta-D-glucosaminyl-(1->3)-beta-D-galactosyl-(1->4)-beta-D-glucosyl-(1<->1')-ceramide + GDP + H(+) [RHEA:48388]
  alpha-D-galactosyl-(1->3)-beta-D-galactosyl-(1->4)-N-acetyl-beta-D-glucosaminyl-(1->3)-beta-D-galactosyl-(1->4)-beta-D-glucosyl-(1<->1')-ceramide + GDP-beta-L-fucose = a neolactoside IV(3)-alpha-Gal,III(3)-alpha-Fuc-nLc4Cer + GDP + H(+) [RHEA:48380]
  an alpha-L-Fuc-(1->2)-beta-D-Gal-(1->4)-beta-D-GlcNAc derivative + GDP-beta-L-fucose = an alpha-L-Fuc-(1->2)-beta-D-Gal-(1->4)-[alpha-L-Fuc-(1->3)]-beta-D-GlcNAc derivative + GDP + H(+) [RHEA:77191]
  beta-D-Gal-(1->4)-beta-D-GlcNAc-(1->3)-beta-D-Gal-(1->4)-D-Glc + GDP-beta-L-fucose = beta-D-Gal-(1->4)-[alpha-L-Fuc-(1->3)]-beta-D-GlcNAc-(1->3)-beta-D-Gal-(1->4)-D-Glc + GDP + H(+) [RHEA:77187]
Member: peptide-O-fucosyltransferase (EC 2.4.1.221); 4-galactosyl-N-acetylglucosaminide 3-alpha-L-fucosyltransferase (EC 2.4.1.152). Genes: Fut4 (IBISTR_R13454, A0A7K7UDU0)
  L-seryl-[protein] + GDP-beta-L-fucose = 3-O-(alpha-L-fucosyl)-L-seryl-[protein] + GDP + H(+) [RHEA:63644]
  L-threonyl-[protein] + GDP-beta-L-fucose = 3-O-(alpha-L-fucosyl)-L-threonyl-[protein] + GDP + H(+) [RHEA:70491]
  an N-acetyl-alpha-neuraminyl-(2->3)-beta-D-galactosyl-(1->4)-N-acetyl-beta-D-glucosaminyl derivative + GDP-beta-L-fucose = an alpha-Neu5Ac-(2->3)-beta-D-Gal-(1->4)-[alpha-L-Fuc-(1->3)]-beta-D-GlcNAc derivative + GDP + H(+) [RHEA:56076]
  a beta-D-galactosyl-(1->4)-N-acetyl-beta-D-glucosaminyl derivative + GDP-beta-L-fucose = a beta-D-galactosyl-(1->4)-[alpha-L-fucosyl-(1->3)]-N-acetyl-beta-D-glucosaminyl derivative + GDP + H(+) [RHEA:14257]
  an alpha-Neu5Ac-(2->3)-beta-D-Gal-(1->4)-beta-D-GlcNAc-(1->3)-beta-D-Gal-(1->4)-beta-D-GlcNAc derivative + GDP-beta-L-fucose = an alpha-Neu5Ac-(2->3)-beta-D-Gal-(1->4)-beta-D-GlcNAc-(1->3)-beta-D-Gal-(1->4)-[alpha-L-Fuc-(1->3)]-beta-D-GlcNAc derivative + GDP + H(+) [RHEA:68044]
Member: peptide-O-fucosyltransferase (EC 2.4.1.221). Genes: Fut10 (IBISTR_R01351, A0A7K7TSB9), Fut11 (IBISTR_R06404, A0A7K7UC95), Pofut1 (IBISTR_R01683, A0A7K7UD68)
  L-threonyl-[protein] + GDP-beta-L-fucose = 3-O-(alpha-L-fucosyl)-L-threonyl-[protein] + GDP + H(+) [RHEA:70491]
  L-seryl-[protein] + GDP-beta-L-fucose = 3-O-(alpha-L-fucosyl)-L-seryl-[protein] + GDP + H(+) [RHEA:63644]
Member: polyprenal reductase (EC 1.3.1.94); 3-oxo-5alpha-steroid 4-dehydrogenase (NADP(+)) (EC 1.3.1.22). Genes: Srd5a3 (IBISTR_R07571, A0A7K7U1B7)
  a di-trans,poly-cis-dolichal + NADP(+) = a di-trans,poly-cis-polyprenal + NADPH + H(+) [RHEA:80727]
  androst-4-ene-3,17-dione + NADPH + H(+) = 5alpha-androstan-3,17-dione + NADP(+) [RHEA:50816]
  a 3-oxo-5alpha-steroid + NADP(+) = a 3-oxo-Delta(4)-steroid + NADPH + H(+) [RHEA:54384]
  17beta-hydroxy-5alpha-androstan-3-one + NADP(+) = testosterone + NADPH + H(+) [RHEA:50820]
Other members. Genes: Galnt1 (IBISTR_R11143, A0A7K7TLX8), Tmtc4 (IBISTR_R05347, A0A7K7TML4), Galnt17 (IBISTR_R08321, A0A7K7TMY5), Tmtc2 (IBISTR_R02618, A0A7K7TQA2), Alg9 (IBISTR_R07715, A0A7K7TQR7), Galnt6 (IBISTR_R00649, A0A7K7TQT1), Ext1 (IBISTR_R11444, A0A7K7TRY5), Galnt7 (IBISTR_R03987, A0A7K7U1A2), B4galt3_0 (IBISTR_R14023, A0A7K7U2R3), Galnt4 (IBISTR_R14812, A0A7K7U4I6), Magt1 (IBISTR_R10901, A0A7K7U547), Dpm3 (IBISTR_R14739, A0A7K7U5K9), Tusc3 (IBISTR_R01062, A0A7K7U5X7), Ddost (IBISTR_R13804, A0A7K7U5Z2), Rpn2 (IBISTR_R13409, A0A7K7U7D6), Dad1 (IBISTR_R07956, A0A7K7U7R5), Pomt2 (IBISTR_R06564, A0A7K7UAA5), Tmtc3 (IBISTR_R08536, A0A7K7UBS5), Tmtc1 (IBISTR_R01436, A0A7K7UD06), Ostc (IBISTR_R03235, A0A7K7UDS0), Alg8 (IBISTR_R09305, A0A7K7UJF2), Ogt (IBISTR_R01281, A0A7K7UM51), Rpn1 (IBISTR_R10110, A0A7K7UMI6), Galnt9 (IBISTR_R06961, A0A7K7UMX5), Dpm2 (IBISTR_R03396, A0A7K7UNY4)
